MapMan bin: Photosynthesis > photorespiration > glycine decarboxylase complex > glycine dehydrogenase component P-protein
Species: Cardamine hirsuta
Database: MapMan bin assignment (PLAZA 5.0)
Identifier: 1.3.4.1
Parent bin: Photosynthesis > photorespiration > glycine decarboxylase complex

Genes assigned to this bin (2):
- CARHR114810
- CARHR241020
